Reactions with no subsystem in Haloplasma contractile SSD 17B
Subsystem of EMBL GEMs Haloplasma contractile SSD 17B, a genome-scale metabolic model of Haloplasma contractile SSD 17B. It holds 16 reactions and 12 genes.

reaction | equation | compartment | EC | gene rule | PMID
ALCD4y: Alcohol dehydrogenase (butanol) NADP depnedent | Nicotinamide adenine dinucleotide phosphate + Butanol -> Butanal + H+ + Nicotinamide adenine dinucleotide phosphate - reduced | cytosol | 1.1.1, 1.1.1.-, 1.1.1.1 | WP_008824934.1 | -
CYSTS_2: Cystathionine b synthase | L-Homocysteine + L-Serine -> H2O + L Cystathionine | cytosol | - | - | -
CYSTGL_1: Cystathionine g lyase | H2O + L Cystathionine -> 2-Oxobutanoate + L-Cysteine + Ammonium | cytosol | - | WP_008825717.1 | -
SCYSSL_1: SCYSSL | 2 Reduced glutathione + S-Sulfo-L-cysteine <-> L-Cysteine + Oxidized glutathione + H+ + Sulfite | cytosol | - | - | -
Growth: Biomass reaction | 0.000215957 10-Formyltetrahydrofolate + 0.497466 L-Alanine + 0.000215957 S-Adenosyl-L-methionine + 0.286451 L-Arginine + 0.233442 L-Asparagine + 0.233442 L-Aspartate + 52.4155 ATP + 0.00504062 Calcium + 0.00504062 Chloride + 0.000557809 Coenzyme A + 9.68419e-05 Co2+ + 0.129292 CTP + 0.000686609 Cu2+ + 0.0886878 L-Cysteine + 0.0253397 DATP + 0.0261638 DCTP + 0.0261638 DGTP + 0.0253397 DTTP + 0.000215957 Flavin adenine dinucleotide oxidized + 0.00650293 Fe2+ + 0.00756142 Fe3+ + 0.254849 L-Glutamine + 0.254849 L-Glutamate + 0.59329 Glycine + 0.208303 GTP + 47.0666 H2O + 0.0917461 L-Histidine + 0.281354 L-Isoleucine + 0.189029 Potassium + 0.436303 L-Leucine + 0.332324 L-Lysine + 0.148832 L-Methionine + 0.00840103 Magnesium + 0.000215957 5,10-Methylenetetrahydrofolate + 0.000669178 Mn2+ + 9.68419e-05 Menaquinol 8 + 0.00177318 Nicotinamide adenine dinucleotide + 0.000432883 Nicotinamide adenine dinucleotide phosphate + 0.179414 L-Phenylalanine + 0.214074 L-Proline + 0.000215957 Pyridoxal 5'-phosphate + 0.000215957 Riboflavin + 0.208977 L-Serine + 0.004201 Sulfate + 0.000215957 5,6,7,8-Tetrahydrofolate + 0.000215957 Thiamine diphosphate + 0.245675 L-Threonine + 0.0550478 L-Tryptophan + 0.133541 L-Tyrosine + 0.0968419 Undecaprenyl-diphospho-N-acetylmuramoyl-(N-acetylglucosamine)-L-ala-D-glu-meso-2,6-diaminopimeloyl-D-ala-D-ala + 0.139553 UTP + 0.409798 L-Valine + 0.000330231 Zinc -> 52.2462 ADP + 52.2462 H+ + 52.242 Phosphate + 0.749462 Diphosphate | cytosol | - | - | -
ECOAH5_2: 3 hydroxyacyl CoA dehydratase  3 hydroxydodecanoyl CoA | (S)-3-Hydroxydodecanoyl-CoA <-> H2O + Trans Dodec 2 enoyl CoA | cytosol | - | - | -
FLDO: NAD(P)H-flavin oxidoreductase | Reduced FMN + Nicotinamide adenine dinucleotide phosphate -> FMN + H+ + Nicotinamide adenine dinucleotide phosphate - reduced | cytosol | 1.5.1.39 | - | -
GRXR: Glutaredoxin reductase | Glutaredoxin (oxidized) + 2 Reduced glutathione -> Glutaredoxin (reduced) + Oxidized glutathione | cytosol | 1.8.4.2 | WP_008825684.1 | -
GTHPe_1: Glutathione peroxidase | Oxidized glutathione + 2 H2O <-> 2 Reduced glutathione + Hydrogen peroxide | extracellular space | - | WP_008824431.1 | -
HACD1_2: 3 hydroxyacyl CoA dehydrogenase  acetoacetyl CoA | Acetoacetyl-CoA + H+ + Nicotinamide adenine dinucleotide - reduced <-> Nicotinamide adenine dinucleotide + S 3 Hydroxybutyryl CoA | cytosol | - | WP_008825930.1 | -
ECOAH1_2: 3 hydroxyacyl CoA dehydratase  3 hydroxybutanoyl CoA | S 3 Hydroxybutyryl CoA <-> Crotonoyl-CoA + H2O | cytosol | - | - | -
ICH: IMP cyclohydrolase | 5-Formamido-1-(5-phospho-D-ribosyl)imidazole-4-carboxamide -> H2O + IMP | cytosol | 3.5.4.10 | WP_008827156.1 | -
NOX: NADH oxidase | H+ + Nicotinamide adenine dinucleotide - reduced + O2 -> Hydrogen peroxide + Nicotinamide adenine dinucleotide | cytosol | 1.6.3.3 | WP_008825431.1 and WP_040462172.1 | -
PGM_1: Phosphoglycerate mutase | 3-Phospho-D-glycerate <-> D-Glycerate 2-phosphate | cytosol | 5.4.2.12 | WP_008825084.1 or WP_008825761.1 | -
FRNDPR2r_1: Ferredoxin : nadp reductase | H+ + Nicotinamide adenine dinucleotide - reduced + 2 Nicotinamide adenine dinucleotide phosphate + Ferredoxin (reduced form 4:2) -> Nicotinamide adenine dinucleotide + 2 Nicotinamide adenine dinucleotide phosphate - reduced + Ferredoxin (oxidized form 4:2) | cytosol | - | WP_008825441.1 | -
POR_2: Pyruvate synthase | Coenzyme A + Pyruvate + Ferredoxin (oxidized form 4:2) <-> Acetyl-CoA + CO2 + H+ + Ferredoxin (reduced form 4:2) | cytosol | - | WP_008826541.1 | -

Genes: WP_008824934.1, WP_008825717.1, WP_008825441.1, WP_008825684.1, WP_008824431.1, WP_008825930.1, WP_008827156.1, WP_008825431.1, WP_040462172.1, WP_008825084.1, WP_008825761.1, WP_008826541.1